Organism: Oropetium thomaeum
Source: MapMan bin assignment (PLAZA 5.0)

Glutamate family (40):
Ot_Chr6_g01701 Ot_Chr4_g07966 Ot_Chr2_g10655 Ot_Chr4_g00631 Ot_Chr1_g19279 Ot_Chr3_gn33692 Ot_Chr4_gn35049 Ot_Chr7_g16678 Ot_Chr1_g19246 Ot_Chr4_gn35575 Ot_Chr1_g21246 Ot_Chr2_g23408 Ot_Chr4_g08361 Ot_Chr4_g26516 Ot_Chr5_g15422 Ot_Chr4_g00909 Ot_Chr1_g19387 Ot_Chr7_gn38006 Ot_Chr5_g04911 Ot_Chr3_g09935 Ot_Chr3_gn34068 Ot_Chr3_gn34128 Ot_Chr6_g20769 Ot_Chr3_g09803 Ot_Chr2_g17401
Ot_Un45_gn40958 Ot_Chr4_g00743 Ot_Chr1_g19289 Ot_Chr6_g12299 Ot_Chr6_g20773 Ot_Chr1_g19313 Ot_Chr5_gn35929 Ot_Chr3_g12781 Ot_Chr10_gn30338 Ot_Un49_g23968 Ot_Chr3_g12362 Ot_Chr5_g05141 Ot_Chr9_gn39364 Ot_Chr2_g05536 Ot_Chr6_g12193

Aspartate family (50):
Ot_Chr10_g21831, Ot_Chr10_g26143, Ot_Chr10_gn30012, Ot_Chr10_gn30135, Ot_Chr1_g02717, Ot_Chr1_g11105, Ot_Chr1_g11111, Ot_Chr1_g11265, Ot_Chr1_g14179, Ot_Chr1_g20988, Ot_Chr1_g21629, Ot_Chr1_g22051, Ot_Chr1_g25842, Ot_Chr1_g26398, Ot_Chr2_g06774, Ot_Chr2_g17199, Ot_Chr2_g17358, Ot_Chr2_g22207, Ot_Chr2_g25308, Ot_Chr2_gn32449, Ot_Chr3_g09797, Ot_Chr3_g09844, Ot_Chr3_g11516, Ot_Chr3_g12721, Ot_Chr3_gn33567,
Ot_Chr3_gn34398, Ot_Chr4_g00156, Ot_Chr4_g00247, Ot_Chr4_g00534, Ot_Chr4_g00590, Ot_Chr4_g00677, Ot_Chr4_g01001, Ot_Chr4_g01055, Ot_Chr4_g08288, Ot_Chr4_g08445, Ot_Chr4_g19682, Ot_Chr4_g23538, Ot_Chr4_g24587, Ot_Chr4_g26809, Ot_Chr4_g27118, Ot_Chr5_g03823, Ot_Chr5_g03988, Ot_Chr5_g15232, Ot_Chr6_g01896, Ot_Chr6_g02019, Ot_Chr6_gn36961, Ot_Chr7_g13462, Ot_Chr9_g20272, Ot_Chr9_g25964, Ot_Un51_gn40996

Pyruvate family (18):
Ot_Chr3_gn33567, Ot_Chr1_g14179, Ot_Chr1_gn30715, Ot_Chr4_g08445, Ot_Chr1_g02717, Ot_Chr1_g21260, Ot_Chr1_g21026, Ot_Chr4_g00590, Ot_Chr1_g14228, Ot_Chr4_g26809, Ot_Chr1_g24888, Ot_Chr1_g11265, Ot_Chr7_g10563, Ot_Chr1_g22051, Ot_Un51_gn40996, Ot_Chr2_g05818, Ot_Chr6_gn36961, Ot_Chr5_g03823

Serine family (10):
Ot_Chr5_g03657 Ot_Chr6_gn37089 Ot_Chr9_g02183 Ot_Chr2_g15714 Ot_Chr3_gn34250 Ot_Chr4_g22661 Ot_Chr3_g09786 Ot_Chr4_gn35118 Ot_Chr10_g26132 Ot_Chr10_gn30130

Shikimate family (36):
Ot_Chr10_g17015, Ot_Chr10_g24121, Ot_Chr1_g04213, Ot_Chr1_g18394, Ot_Chr1_g28378, Ot_Chr1_gn30910, Ot_Chr2_g06353, Ot_Chr2_g06529, Ot_Chr2_g06741, Ot_Chr2_g16136, Ot_Chr2_g16342, Ot_Chr2_g17690, Ot_Chr3_g12615, Ot_Chr3_g25082, Ot_Chr4_g00736, Ot_Chr4_g00786, Ot_Chr4_g00967, Ot_Chr4_g07564, Ot_Chr4_g07867, Ot_Chr4_g07868, Ot_Chr4_g07983, Ot_Chr4_g19733, Ot_Chr4_g22586, Ot_Chr4_gn34825, Ot_Chr5_gn36046,
Ot_Chr6_g01834, Ot_Chr6_g08696, Ot_Chr6_g22702, Ot_Chr6_gn36845, Ot_Chr7_g10111, Ot_Chr7_g10532, Ot_Chr7_g23023, Ot_Chr9_g02209, Ot_Chr9_g20354, Ot_Chr9_g23319, Ot_Chr9_g27325

MapMan bin: Amino acid metabolism > biosynthesis
Identifier: 4.1
Parent bin: Amino acid metabolism
Child terms with annotated genes: Amino acid metabolism > biosynthesis > glutamate family (40); Amino acid metabolism > biosynthesis > aspartate family (50); Amino acid metabolism > biosynthesis > pyruvate family (18); Amino acid metabolism > biosynthesis > serine family (10); Amino acid metabolism > biosynthesis > shikimate family (36)
